L-histidine degradation into L-glutamate in Puniceibacterium antarcticum

Class: Amino-acid degradation. Proteins placed by automatic annotation (unreviewed entries).

Sub-pathway: N-formimidoyl-L-glutamate from L-histidine
Step 1 of 3: histidine ammonia-lyase (EC 4.3.1.3). Genes: hutH (P775_25165, A0A2G8R3Z2)
  L-histidine = trans-urocanate + NH4(+) [RHEA:21232]
Step 2 of 3: urocanate hydratase (EC 4.2.1.49). Genes: hutU (P775_25175, A0A2G8R3X7)
  4-imidazolone-5-propanoate = trans-urocanate + H2O [RHEA:13101]
Step 3 of 3: imidazolonepropionase (EC 3.5.2.7). Genes: hutI (P775_25160, A0A2G8R3Z9)
  4-imidazolone-5-propanoate + H2O = N-formimidoyl-L-glutamate [RHEA:23660]
